One subsystem of AGORA2 Bacteroides fragilis ERR1203962, a genome-scale metabolic model of Bacteroides fragilis ERR1203962, version 2.01: 7 reactions and 4 genes.

reaction | equation | compartment | EC | gene rule | PMID
L,L-diaminopimelate aminotransferase | LL-2,6-Diaminoheptanedioate + 2-Oxoglutarate ⇌ L-glutamate + H2O + H+ + 2,3,4,5-Tetrahydrodipicolinate | cytosol | 2.6.1.83 | ERR1203962.contigs.RAST.CDS.1332 | -
Dihydrodipicolinate reductase (NADPH), reversible | 2,3-Dihydrodipicolinate + H+ + NADPH ⇌ NADP+ + 2,3,4,5-Tetrahydrodipicolinate | cytosol | 1.3.1.26 | - | -
diaminopimelate epimerase | LL-2,6-Diaminoheptanedioate ⇌ meso-2,6-Diaminoheptanedioate | cytosol | 5.1.1.7 | ERR1203962.contigs.RAST.CDS.1333 | -
diaminopimelate decarboxylase | meso-2,6-Diaminoheptanedioate + H+ → CO2 + L-lysine | cytosol | 4.1.1.20 | ERR1203962.contigs.RAST.CDS.2288 | -
Lysine 2,3-aminomutase (EC 5.4.3.2) | L-lysine ⇌ (3S)-3,6-Diaminohexanoate | cytosol | 5.4.3.2 | ERR1203962.contigs.RAST.CDS.3809 | -
dihydrodipicolinate synthase | L-Aspartate 4-semialdehyde + Pyruvate → 2,3-Dihydrodipicolinate + 2 H2O + H+ | cytosol | 4.3.3.7 | - | -
L-2-Amino-6-oxopimelate conversion to 2,3,4,5-Tetrahydrodipicolinate (spontaneous) | L-2-Amino-6-oxopimelate → H2O + H+ + 2,3,4,5-Tetrahydrodipicolinate | cytosol | - | - | -

Subsystem: Lysine metabolism